MapMan bin: RNA processing > pre-RNA splicing > U2-type-intron-specific major spliceosome > U4/U6 small nuclear ribonucleoprotein particle (snRNP)
Species: Chenopodium quinoa
Database: MapMan bin assignment (MapMan store resource 546)
Identifier: 16.1.1.3
Parent bin: RNA processing > pre-RNA splicing > U2-type-intron-specific major spliceosome
Child terms with annotated genes: RNA processing > pre-RNA splicing > U2-type-intron-specific major spliceosome > U4/U6 small nuclear ribonucleoprotein particle (snRNP) > protein factor (PRPF3) (2); RNA processing > pre-RNA splicing > U2-type-intron-specific major spliceosome > U4/U6 small nuclear ribonucleoprotein particle (snRNP) > protein factor (PRPF4) (2); RNA processing > pre-RNA splicing > U2-type-intron-specific major spliceosome > U4/U6 small nuclear ribonucleoprotein particle (snRNP) > protein factor (PRPF31) (3); RNA processing > pre-RNA splicing > U2-type-intron-specific major spliceosome > U4/U6 small nuclear ribonucleoprotein particle (snRNP) > protein factor (NHP2L1/SNU13) (4)

RNA processing > pre-RNA splicing > U2-type-intron-specific major spliceosome > U4/U6 small nuclear ribonucleoprotein particle (snRNP) > protein factor (PRPF3) (2):
- aur62042671-ra
- aur62025537-ra

RNA processing > pre-RNA splicing > U2-type-intron-specific major spliceosome > U4/U6 small nuclear ribonucleoprotein particle (snRNP) > protein factor (PRPF4) (2):
aur62024528-ra aur62026120-ra

RNA processing > pre-RNA splicing > U2-type-intron-specific major spliceosome > U4/U6 small nuclear ribonucleoprotein particle (snRNP) > protein factor (PRPF31) (3):
- aur62005361-ra
- aur62014016-ra
- aur62024791-ra

RNA processing > pre-RNA splicing > U2-type-intron-specific major spliceosome > U4/U6 small nuclear ribonucleoprotein particle (snRNP) > protein factor (NHP2L1/SNU13) (4):
aur62011121-ra, aur62013370-ra, aur62032159-ra, aur62036915-ra
